A KEGG organism pathway
Organism: Mycteria americana (wood stork) (Eukaryotes > Animals > Birds > other Neoaves)
Genes are placed on KEGG's reference pathway by orthology. The organism may not use every step.
Only part of this genome's gene assignments is listed here.

Genes
POLD2 (142420160): DNA polymerase delta subunit 2 [K02328]
SSBP1 (142410607): single-strand DNA-binding protein [K03111]
POLD3 (142404471): DNA polymerase delta subunit 3 [K03504]
POLD4 (142410049): DNA polymerase delta subunit 4 [K03505]
PCNA (142420071): proliferating cell nuclear antigen [K04802]
RPA1 (142417308): replication factor A1 [K07466]
MLH1 (142405666): DNA mismatch repair protein MLH1 [K08734]
MSH2 (142407282): DNA mismatch repair protein MSH2 [K08735]
MSH3 (142421659): DNA mismatch repair protein MSH3 [K08736]
MSH6 (142407283): DNA mismatch repair protein MSH6 [K08737]
MLH3 (142410532): DNA mismatch repair protein MLH3 [K08739]
RPA3 (142405449): replication factor A3 [K10740]
RFC1 (142409010): replication factor C subunit 1 [K10754]
RFC4 (142412187): replication factor C subunit 2/4 [K10755]
RFC2 (142417421): replication factor C subunit 2/4 [K10755]
RFC3 (142404247): replication factor C subunit 3/5 [K10756]
RFC5 (142416610): replication factor C subunit 3/5 [K10756]
PMS2 (142416119): DNA mismatch repair protein PMS2 [K10858]

Name of this pathway: Mismatch repair - Mycteria americana (wood stork)
KEGG pathway mame03430
Class: Genetic Information Processing > Replication and repair
